One subsystem of Gut microbiome atlas model msp_0861, a genome-scale metabolic model of unclassified Oscillibacter (metagenomic species pangenome msp_0861): 9 reactions.
The model file names no subsystems; reactions are grouped by the subsystem or pathway that their identifiers have in BiGG, VMH, KEGG or MetaCyc, so a group may be only a fragment of its pathway.

- 3 H2O + GTP -> PPi + Formate + H+ + 2,5-Diamino-6-(5'-phosphoribosylamino)-4-pyrimidineone in the cytosol. GTP 7,8-8,9-dihydrolase (pyrophosphate-forming) (EC 3.5.4.25), no gene assigned.
- H2O + H+ + 2,5-Diamino-6-(5'-phosphoribosylamino)-4-pyrimidineone -> NH3 + 5-Amino-6--5-phosphoribosylaminouracil in the cytosol. 2,5-Diamino-6-hydroxy-4-(5-phosphoribosylamino)-pyrimidine (EC 3.5.4.26), no gene assigned.
- NADPH + H+ + 5-Amino-6--5-phosphoribosylaminouracil -> NADP + 5-Amino-6--5-phosphoribitylaminouracil in the cytosol. 5-amino-6-(5-phosphoribitylamino)uracil:NADP+ 1'-oxidoreductase (EC 1.1.1.193), no gene assigned.
- D-Ribulose5-phosphate -> Formate + H+ + 3-4-dihydroxy-2-butanone4-phosphate in the cytosol. 3,4-Dihydroxy-2-butanone 4-phosphate synthase (EC 4.1.99.12), no gene assigned.
- 4--1-D-Ribitylamino-5-aminouracil + 3-4-dihydroxy-2-butanone4-phosphate <-> 2 H2O + Phosphate + H+ + 6-7-Dimethyl-8--1-D-ribityllumazine in the cytosol. 6,7-Dimethyl-8-(1-D-ribityl)lumazine:6,7-dimethyl-8-(1-D-ribityl) (EC 2.5.1.9), no gene assigned.
- 2 6-7-Dimethyl-8--1-D-ribityllumazine -> Riboflavin + 4--1-D-Ribitylamino-5-aminouracil in the cytosol. 6,7-Dimethyl-8-(1-D-ribityl)lumazine:6,7-dimethyl-8-(1-D-ribityl) (EC 2.5.1.9), no gene assigned.
- ATP + Riboflavin -> ADP + FMN in the cytosol. ATP:riboflavin 5'-phosphotransferase (EC 2.7.1.26), no gene assigned.
- ATP + FMN -> PPi + FAD in the cytosol. ATP:FMN adenylyltransferase (EC 2.7.7.2), no gene assigned.
- H2O + FMN -> Phosphate + H+ + Riboflavin in the cytosol. Riboflavin-5-phosphate phosphohydrolase (acid optimum) (EC 3.1.3.2), no gene assigned.

Subsystem: Riboflavin metabolism